Murein Biosynthesis in Paraburkholderia sartisoli LMG 24000
Subsystem of EMBL GEMs Paraburkholderia sartisoli LMG 24000, a genome-scale metabolic model of Paraburkholderia sartisoli LMG 24000. It holds 11 reactions and 9 genes.
The model file names no subsystems; reactions are grouped by the subsystem or pathway that their identifiers have in BiGG, VMH, KEGG or MetaCyc, so a group may be only a fragment of its pathway.

reaction | equation | compartment | EC | gene rule | PMID
Murein D,D-carboxypeptidase (murein5p3p) (periplasm) | H2O + Two linked disacharide pentapeptide and tripeptide murein units (uncrosslinked, middle of chain) -> D-Alanine + Two linked disacharide tetrapeptide and tripeptide murein units (uncrosslinked, middle of chain) | periplasm | 3.4.16.4 | WP_090527523.1 or WP_090528172.1 | -
Murein L,D-carboxypeptidase (murein4p3p) (periplasm) | H2O + Two linked disacharide tetrapeptide and tripeptide murein units (uncrosslinked, middle of chain) -> D-Alanine + Two linked disacharide tripeptide murein units (uncrosslinked, middle of chain) | periplasm | 3.4.17.13 | - | -
Murein polymerizing transglycosylase | 2 Undecaprenyl-diphospho-N-acetylmuramoyl-(N-acetylglucosamine)-L-ala-D-glu-meso-2,6-diaminopimeloyl-D-ala-D-ala [cytosol] -> 2 H+ [cytosol] + 2 Undecaprenyl diphosphate [cytosol] + Two linked disacharide pentapeptide murein units (uncrosslinked, middle of chain) [periplasm] | several | - | WP_090535797.1 or WP_090536335.1 or WP_090537231.1 or (WP_090528315.1 and WP_090537231.1) | -
Murein crosslinking transpeptidase 1A:(A2pm->D-ala) (periplasm) | Two linked disacharide pentapeptide murein units (uncrosslinked, middle of chain) -> D-Alanine + Two disacharide linked murein units, pentapeptide crosslinked tetrapeptide (A2pm->D-ala) (middle of chain) | periplasm | - | WP_090534853.1 or WP_090537231.1 or WP_090538037.1 | -
Murein D,D-carboxypeptidase (murein5px4p) (periplasm) | H2O + Two disacharide linked murein units, pentapeptide crosslinked tetrapeptide (A2pm->D-ala) (middle of chain) -> D-Alanine + Two disacharide linked murein units, tetrapeptide corsslinked tetrapeptide (A2pm->D-ala) (middle of chain) | periplasm | 3.4.16.4 | WP_090527523.1 or WP_090528172.1 | -
Murein crosslinking transpeptidase 1B:(A2pm->A2pm) (periplasm) | Two linked disacharide pentapeptide murein units (uncrosslinked, middle of chain) -> D-Alanyl-D-alanine + Two disacharide linked murein units, pentapeptide corsslinked tripeptide (A2pm->A2pm) (middle of chain) | periplasm | - | WP_090537231.1 | -
Murein D,D-carboxypeptidase (murein5p5p) (periplasm) | H2O + Two linked disacharide pentapeptide murein units (uncrosslinked, middle of chain) -> D-Alanine + Two linked disacharide pentapeptide and tetrapeptide murein units (uncrosslinked, middle of chain) | periplasm | 3.4.16.4 | WP_090527523.1 or WP_090528172.1 | -
Murein D,D-carboxypeptidase (murein5p4p) (periplasm) | H2O + Two linked disacharide pentapeptide and tetrapeptide murein units (uncrosslinked, middle of chain) -> D-Alanine + Two linked disacharide tetrapeptide murein units (uncrosslinked, middle of chain) | periplasm | 3.4.16.4 | WP_090527523.1 or WP_090528172.1 | -
Murein polymerizing transglycosylase 2 (three linked units) | Undecaprenyl-diphospho-N-acetylmuramoyl-(N-acetylglucosamine)-L-ala-D-glu-meso-2,6-diaminopimeloyl-D-ala-D-ala [cytosol] + Two linked disacharide pentapeptide murein units (uncrosslinked, middle of chain) [periplasm] -> H+ [cytosol] + Undecaprenyl diphosphate [cytosol] + Three linked disacharide pentapeptide murein units (uncrosslinked, middle of chain) [periplasm] | several | - | WP_090537231.1 or WP_090538149.1 or (WP_090528315.1 and WP_090537231.1) | -
Murein crosslinking transpeptidase 1A:(A2pm->D-ala) (periplasm) | Three linked disacharide pentapeptide murein units (uncrosslinked, middle of chain) -> 2 D-Alanine + Three disacharide linked murein units (pentapeptide crosslinked tetrapeptide (A2pm->D-ala) tetrapeptide corsslinked tetrapeptide (A2pm->D-ala)) (middle of chain) | periplasm | - | WP_090534853.1 or WP_090537231.1 or WP_090538037.1 | -
Murein D,D-carboxypeptidase (murein5px4px4p) (periplasm) | H2O + Three disacharide linked murein units (pentapeptide crosslinked tetrapeptide (A2pm->D-ala) tetrapeptide corsslinked tetrapeptide (A2pm->D-ala)) (middle of chain) -> D-Alanine + Three disacharide linked murein units (tetrapeptide crosslinked tetrapeptide (A2pm->D-ala) & tetrapeptide corsslinked tetrapeptide (A2pm->D-ala)) (middle of chain) | periplasm | 3.4.16.4 | WP_090527523.1 or WP_090528172.1 | -

Genes: WP_090534853.1, WP_090537231.1, WP_090538037.1, WP_090527523.1, WP_090528172.1, WP_090535797.1, WP_090536335.1, WP_090528315.1, WP_090538149.1